Organism: Zea mays
Source: MapMan bin assignment (PLAZA 5.0)

Genes assigned to this bin (1):
- LOC100284953 (uncharacterized LOC100284953)

MapMan bin: Carbohydrate metabolism > galactose metabolism > D-galactokinase
Identifier: 3.7.1
Parent bin: Carbohydrate metabolism > galactose metabolism
